A KEGG organism pathway
Organism: Orcinus orca (killer whale) (Eukaryotes > Animals > Mammals > Artiodactyla)
The steps and any description are KEGG's general ones. This genome's genes are matched to them by orthology.

[Interactions and regulation (reference wiring, genes placed by orthology)]
  101286910 [ZAP70] activates LAT by phosphorylation.
  LAT activates PLCG1.
  PRKCQ activates CARD10/CARD11/CARD14 by phosphorylation.
  IL1B activates IL1R1.
  IL1R1 activates the complex of IRAK1/IRAK4 + MYD88 + TRAF6.
  The complex of IRAK1/IRAK4 + MYD88 + TRAF6 activates the complex of TAB1/TAB2/TAB3 + MAP3K7.
  SYK activates BTK by phosphorylation.
  The complex of BTK + BLNK activates PLCG2.
  PRKCB activates CARD10/CARD11/CARD14 by phosphorylation.
  TNF activates TNFRSF1A.
  TNFRSF1A activates the complex of TRAF2/TRAF5 + RIPK1 + TRADD.
  The complex of TRAF2/TRAF5 + RIPK1 + TRADD activates the complex of TAB1/TAB2/TAB3 + MAP3K7.
  EDA activates EDAR.
  EDAR binds EDARADD.
  EDARADD binds TRAF6.
  TRAF6 activates the complex of TAB1/TAB2/TAB3 + MAP3K7.
  EDA activates EDA2R.
  EDA2R binds the complex of TRAF3 + TRAF6.
  The complex of TRAF3 + TRAF6 activates the complex of TAB1/TAB2/TAB3 + MAP3K7.
  BIRC3/BIRC2 ubiquitinates RIPK1.
  CYLD inhibits TRAF6.
  MAP3K7 activates IKBKB by phosphorylation.
  IKBKB phosphorylates NFKBIA.
  NFKBIA dissociates from the complex of NFKB1 + RELA.
  The complex of NFKB1 + RELA induces expression of BIRC3/BIRC2, XIAP, BCL2L1, BCL2, GADD45G/GADD45A/GADD45B, TRAF1/TRAF2, BCL2A1, NFKB2, CXCL8, IL1B, TNF, TNFAIP3, NFKBIA, PTGS2, 101274262 [CCL4], 101277391 [CXCL1_2_3]/101285237 [CXCL1_2_3]/101285495 [CXCL1_2_3] and VCAM1.
  NFKB1 induces expression of CFLAR.
  CD14 activates TLR4.
  TLR4 activates the complex of TIRAP + MYD88 and the complex of TICAM2 + TICAM1.
  The complex of TICAM2 + TICAM1 activates the complex of RIPK1 + TRAF6.
  The complex of RIPK1 + TRAF6 activates the complex of TAB1/TAB2/TAB3 + MAP3K7.
  The complex of TIRAP + MYD88 activates the complex of IRAK1/IRAK4 + TRAF6.
  The complex of IRAK1/IRAK4 + TRAF6 activates the complex of TAB1/TAB2/TAB3 + MAP3K7.
  TRIM25 ubiquitinates RIGI.
  RIGI activates TRAF2/TRAF6.
  TRAF2/TRAF6 activates the complex of TAB1/TAB2/TAB3 + MAP3K7.
  PPP1R13L inhibits RELA.
  CD40LG activates CD40.
  CD40 binds TRAF6 and the complex of TRAF2 + TRAF3.
  The complex of TRAF2 + TRAF3 activates MAP3K14.
  MAP3K14 activates CHUK by phosphorylation.
  CHUK activates NFKB2 by phosphorylation.
  BIRC3/BIRC2 ubiquitinates TRAF3.
  CSNK2A1/CSNK2A2/CSNK2B phosphorylates NFKBIA.
  NFKBIA dissociates from the complex of NFKB1 + RELA.
  The complex of NFKB1 + RELA induces expression of BCL2L1 and BCL2A1.
  NFKBIA dissociates from the complex of NFKB1 + RELA.
  The complex of NFKB1 + RELA induces expression of PLAU and BCL2L1.
  TNFSF11 activates TNFRSF11A.
  TNFRSF11A binds the complex of TRAF6 + TRAF2.
  The complex of TRAF6 + TRAF2 activates MAP3K14 and the complex of TAB1/TAB2/TAB3 + MAP3K7.
  The complex of LTA + LTB activates LTBR.
  LTBR binds the complex of TRAF2 + TRAF5 and the complex of TRAF2 + TRAF3.
  The complex of TRAF2 + TRAF5 activates MAP3K14.
  MAP3K14 activates the complex of TAB1/TAB2/TAB3 + MAP3K7.
  The complex of TRAF2 + TRAF3 activates MAP3K14.
  TNFSF14 activates LTBR.
  TNFSF13B activates TNFRSF13C.
  TNFRSF13C binds the complex of TRAF2 + TRAF3.
  The complex of TRAF2 + TRAF3 activates MAP3K14 and BTK.
  BTK activates the complex of IKBKG + CHUK + IKBKB.
  EDA2R binds the complex of TRAF3 + TRAF6.
  The complex of TRAF3 + TRAF6 activates MAP3K14.
  The complex of RELB + NFKB2 induces expression of CCL19, CCL21, CXCL12, TNFSF13B and ICAM1.

[Genes]
  PLCG1 (101281412): 1-phosphatidylinositol 4,5-bisphosphate phosphodiesterase gamma-1 isoform X1 [K01116; EC 3.1.4.11]
  PLAU (101281249): urokinase-type plasminogen activator isoform X3 [K01348; EC 3.4.21.73]
  BCL2 (101276750): apoptosis regulator Bcl-2 [K02161]
  BCL2A1 (101286050): hematopoietic Bcl-2-related protein A1 [K02162]
  NFKB1 (101279857): nuclear factor NF-kappa-B p105 subunit isoform X1 [K02580]
  RIPK1 (101289751): receptor-interacting serine/threonine-protein kinase 1 isoform X2 [K02861; EC 2.7.11.1]
  CSNK2A1 (101284251): LOW QUALITY PROTEIN: casein kinase II subunit alpha [K03097; EC 2.7.11.1]
  CSNK2A2 (101284883): casein kinase II subunit alpha' isoform X1 [K03097; EC 2.7.11.1]
  CSNK2B (101288046): casein kinase II subunit beta isoform X3 [K03115]
  TNF (101269870): tumor necrosis factor [K03156]
  LTB (101269617): lymphotoxin-beta isoform X4 [K03157]
  TNFRSF1A (101282502): tumor necrosis factor receptor superfamily member 1A [K03158]
  LTBR (101278832): tumor necrosis factor receptor superfamily member 3 [K03159]
  CD40 (101278975): tumor necrosis factor receptor superfamily member 5 isoform X2 [K03160]
  CD40LG (101274859): CD40 ligand [K03161]
  TRADD (101271709): tumor necrosis factor receptor type 1-associated DEATH domain protein [K03171]
  TRAF1 (101279636): TNF receptor-associated factor 1 [K03172]
  TRAF2 (101281303): TNF receptor-associated factor 2 [K03173; EC 2.3.2.27]
  TRAF3 (101288184): TNF receptor-associated factor 3 isoform X1 [K03174]
  TRAF6 (101277553): TNF receptor-associated factor 6 isoform X1 [K03175; EC 2.3.2.27]
  IL1R1 (101277609): interleukin-1 receptor type 1 isoform X1 [K04386]
  CD14 (101283534): monocyte differentiation antigen CD14 [K04391]
  GADD45G (101281489): growth arrest and DNA damage-inducible protein GADD45 gamma [K04402]
  GADD45A (101281934): growth arrest and DNA damage-inducible protein GADD45 alpha [K04402]
  GADD45B (101285919): growth arrest and DNA damage-inducible protein GADD45 beta isoform X1 [K04402]
  TAB1 (101282675): TGF-beta-activated kinase 1 and MAP3K7-binding protein 1 isoform X2 [K04403]
  TAB2 (101284365): TGF-beta-activated kinase 1 and MAP3K7-binding protein 2 [K04404]
  MAP3K7 (101283961): mitogen-activated protein kinase kinase kinase 7 isoform X1 [K04427; EC 2.7.11.25]
  MAP3K14 (101270119): mitogen-activated protein kinase kinase kinase 14 isoform X1 [K04466; EC 2.7.11.25]
  CHUK (101281072): inhibitor of nuclear factor kappa-B kinase subunit alpha isoform X1 [K04467; EC 2.7.11.10]
  NFKB2 (101272432): nuclear factor NF-kappa-B p100 subunit isoform X1 [K04469]
  IL1B (101284892): interleukin-1 beta isoform X2 [K04519]
  BCL2L1 (101288063): bcl-2-like protein 1 isoform X1 [K04570]
  CFLAR (101282267): CASP8 and FADD-like apoptosis regulator isoform X2 [K04724]
  XIAP (101290359): E3 ubiquitin-protein ligase XIAP isoform X1 [K04725; EC 2.3.2.27]
  ATM (101271555): serine-protein kinase ATM isoform X1 [K04728; EC 2.7.11.1]
  MYD88 (101278425): myeloid differentiation primary response protein MyD88 isoform X1 [K04729]
  IRAK1 (101280639): interleukin-1 receptor-associated kinase 1 isoform X2 [K04730; EC 2.7.11.1]
  IRAK4 (101283238): interleukin-1 receptor-associated kinase 4 isoform X1 [K04733; EC 2.7.11.1]
  NFKBIA (101289477): NF-kappa-B inhibitor alpha [K04734]
  RELA (101270342): transcription factor p65 isoform X1 [K04735]
  TNFRSF11A (101270027): tumor necrosis factor receptor superfamily member 11A isoform X1 [K05147]
  TNFRSF13C (101276202): tumor necrosis factor receptor superfamily member 13C isoform X2 [K05151]
  EDAR (101272121): LOW QUALITY PROTEIN: tumor necrosis factor receptor superfamily member EDAR [K05162]
  EDA2R (101284101): tumor necrosis factor receptor superfamily member 27 isoform X1 [K05163]
  LBP (101277992): lipopolysaccharide-binding protein isoform X2 [K05399]
  LY96 (101289671): lymphocyte antigen 96 isoform X2 [K05400]
  TIRAP (101284698): toll/interleukin-1 receptor domain-containing adapter protein [K05403]
  TICAM2 (105747698): TIR domain-containing adapter molecule 2 [K05409]
  LTA (101270123): lymphotoxin-alpha [K05468]
  TNFSF11 (101284929): tumor necrosis factor ligand superfamily member 11 [K05473]
  TNFSF13B (101280750): tumor necrosis factor ligand superfamily member 13B [K05476]
  TNFSF14 (101280766): tumor necrosis factor ligand superfamily member 14 isoform X1 [K05477]
  EDA (101270545): ectodysplasin-A isoform X6 [K05480]
  101277391: growth-regulated alpha protein-like [K05505]
  101285237: growth-regulated protein homolog beta-like [K05505]
  101285495: growth-regulated alpha protein-like isoform X1 [K05505]
  CCL19 (101278908): C-C motif chemokine 19 isoform X1 [K05512]
  TICAM1 (101271374): TIR domain-containing adapter molecule 1 [K05842]
  LYN (101280666): tyrosine-protein kinase Lyn isoform X2 [K05854; EC 2.7.10.2]
  SYK (101281971): tyrosine-protein kinase SYK isoform X1 [K05855; EC 2.7.10.2]
  LCK (101271418): tyrosine-protein kinase Lck [K05856; EC 2.7.10.2]
  PLCG2 (101285216): 1-phosphatidylinositol 4,5-bisphosphate phosphodiesterase gamma-2 [K05859; EC 3.1.4.11]
  ICAM1 (101276958): intercellular adhesion molecule 1 [K06490]
  VCAM1 (101284784): vascular cell adhesion protein 1 isoform X1 [K06527]
  IKBKB (101285763): inhibitor of nuclear factor kappa-B kinase subunit beta isoform X1 [K07209; EC 2.7.11.10]
  IKBKG (101272428): NF-kappa-B essential modulator isoform X1 [K07210]
  101286910: tyrosine-protein kinase ZAP-70 isoform X1 [K07360; EC 2.7.10.2]
  LAT (101270618): linker for activation of T-cells family member 1 isoform X1 [K07362]
  CARD11 (101280826): caspase recruitment domain-containing protein 11 [K07367]
  BCL10 (101279677): B-cell lymphoma/leukemia 10 [K07368]
  105748039: LOW QUALITY PROTEIN: B-cell lymphoma/leukemia 10-like [K07368]
  MALT1 (101272250): mucosa-associated lymphoid tissue lymphoma translocation protein 1 isoform X2 [K07369; EC 3.4.22.-]
  BTK (101282522): tyrosine-protein kinase BTK isoform X2 [K07370; EC 2.7.10.2]
  BLNK (101286693): B-cell linker protein isoform X2 [K07371]
  CYLD (101272232): ubiquitin carboxyl-terminal hydrolase CYLD isoform X1 [K08601; EC 3.4.19.12]
  RELB (101269793): transcription factor RelB [K09253]
  TRAF5 (101280074): TNF receptor-associated factor 5 isoform X1 [K09849]
  CXCL8 (101278129): interleukin-8 [K10030]
  CXCL12 (101282620): stromal cell-derived factor 1 isoform X1 [K10031]
  PIDD1 (101284188): p53-induced death domain-containing protein 1 isoform X1 [K10130]
  TLR4 (101282217): toll-like receptor 4 isoform X1 [K10160]
  UBE2I (101285344): SUMO-conjugating enzyme UBC9 [K10577]
  TRIM25 (101287056): E3 ubiquitin/ISG15 ligase TRIM25 isoform X1 [K10652; EC 2.3.2.27]
  TNFAIP3 (101275303): tumor necrosis factor alpha-induced protein 3 [K11859; EC 3.4.19.12]
  PTGS2 (101270299): prostaglandin G/H synthase 2 [K11987; EC 1.14.99.1]
  RIGI (101277446): LOW QUALITY PROTEIN: antiviral innate immune response receptor RIG-I [K12646; EC 5.6.2.6]
  TAB3 (101274139): TGF-beta-activated kinase 1 and MAP3K7-binding protein 3 [K12793]
  101274262: C-C motif chemokine 4 [K12964]
  BIRC3 (101276394): baculoviral IAP repeat-containing protein 3 [K16060]
  BIRC2 (101276649): baculoviral IAP repeat-containing protein 2 [K16060]
  CCL21 (101273206): C-C motif chemokine 21 isoform X1 [K16062]
  PIAS4 (101286472): E3 SUMO-protein ligase PIAS4 [K16065; EC 2.3.2.27]
  ERC1 (101289918): ELKS\/Rab6-interacting\/CAST family member 1 isoform X3 [K16072]
  PRKCQ (101276634): protein kinase C theta type isoform X2 [K18052; EC 2.7.11.13]
  PRKCB (101277002): protein kinase C beta type isoform X1 [K19662; EC 2.7.11.13]
  CARD10 (101270897): caspase recruitment domain-containing protein 10 [K20912]
  CARD14 (101290057): caspase recruitment domain-containing protein 14 [K20913]
  EDARADD (101272755): ectodysplasin-A receptor-associated adapter protein [K23324]
  PARP1 (101285087): poly [ADP-ribose] polymerase 1 [K24070; EC 2.4.2.30]
  PPP1R13L (101287466): relA-associated inhibitor [K27356]

Name of this pathway: NF-kappa B signaling pathway - Orcinus orca (killer whale)
KEGG pathway oor04064
Class: Environmental Information Processing > Signal transduction
